EMBL GEMs Psychrobacter urativorans R10 10B: Anaplerotic Reactions
Organism: Psychrobacter urativorans R10 10B
6 reactions and 6 genes.
The model file names no subsystems; reactions are grouped by the subsystem or pathway that their identifiers have in BiGG, VMH, KEGG or MetaCyc, so a group may be only a fragment of its pathway.

1. Isocitrate lyase, EC 4.1.3.1
   Isocitrate -> Glyoxylate + Succinate  (cytosol)
   Genes: WP_062535504.1

2. Malate synthase, EC 2.3.3.9
   Acetyl-CoA + Glyoxylate + H2O -> CoA + H+ + L-Malate  (cytosol)
   Genes: WP_062535472.1

3. Malic enzyme (NAD), EC 1.1.1.39
   L-Malate + NAD+ -> CO2 + NADH + Pyruvate  (cytosol)
   Genes: WP_062533205.1

4. Malic enzyme (NADP), EC 1.1.1.40
   L-Malate + NADP+ -> CO2 + NADPH + Pyruvate  (cytosol)
   Genes: WP_062536781.1

5. Inorganic diphosphatase, EC 3.6.1.1
   H2O + Diphosphate -> H+ + 2 Phosphate  (cytosol)
   Genes: WP_062533403.1 or WP_062534647.1

6. Inorganic triphosphatase, EC 3.6.1.25
   H2O + Inorganic triphosphate -> H+ + Phosphate + Diphosphate  (cytosol)
   Genes: WP_062534647.1